Ribosome 50S subunit in Thalassococcus S3

Genome GCF_004216475.1 (Alphaproteobacteria); 31 of 33 orthologous groups present.

- RplA, Ribosomal protein L1 (COG0081): CFI11_RS02475 (WP_130402732.1, 232 aa)
- RplB, Ribosomal protein L2 (COG0090): CFI11_RS02605 (WP_130402780.1, 280 aa)
- RplC, Ribosomal protein L3 (COG0087): CFI11_RS02585 (WP_130402772.1, 289 aa)
- RplD, Ribosomal protein L4 (COG0088): CFI11_RS02590 (WP_130402774.1, 205 aa)
- RplE, Ribosomal protein L5 (COG0094): CFI11_RS02655 (WP_130402794.1, 187 aa)
- RplF, Ribosomal protein L6P/L9E (COG0097): CFI11_RS02670 (WP_130402800.1, 177 aa)
- RplI, Ribosomal protein L9 (COG0359): CFI11_RS13755 (WP_130406891.1, 212 aa)
- RplJ, Ribosomal protein L10 (COG0244): CFI11_RS02480 (WP_130402734.1, 171 aa)
- RplK, Ribosomal protein L11 (COG0080): CFI11_RS02470 (WP_130402730.1, 141 aa)
- RplL, Ribosomal protein L7/L12 (COG0222): CFI11_RS02485 (WP_130402736.1, 126 aa)
- RplM, Ribosomal protein L13 (COG0102): CFI11_RS10800 (WP_130405801.1, 153 aa)
- RplO, Ribosomal protein L15 (COG0200): CFI11_RS02705 (WP_130402814.1, 157 aa)
- RplP, Ribosomal protein L16/L10AE (COG0197): CFI11_RS02625 (WP_130402786.1, 137 aa)
- RplQ, Ribosomal protein L17 (COG0203): CFI11_RS02735 (WP_130402826.1, 140 aa)
- RplR, Ribosomal protein L18 (COG0256): CFI11_RS02675 (WP_130402802.1, 119 aa)
- RplS, Ribosomal protein L19 (COG0335): CFI11_RS01655 (WP_130402430.1, 127 aa)
- RplT, Ribosomal protein L20 (COG0292): CFI11_RS04040 (WP_130403303.1, 121 aa)
- RplU, Ribosomal protein L21 (COG0261): CFI11_RS12095 (WP_130406270.1, 212 aa)
- RplV, Ribosomal protein L22 (COG0091): CFI11_RS02615 (WP_130402782.1, 126 aa)
- RplW, Ribosomal protein L23 (COG0089): CFI11_RS02595 (WP_130402776.1, 98 aa)
- RplX, Ribosomal protein L24 (COG0198): CFI11_RS02650 (WP_130402792.1, 103 aa)
- RplY, Ribosomal protein L25 (general stress protein Ctc) (COG1825): CFI11_RS05905 (WP_130403999.1, 212 aa)
- RpmA, Ribosomal protein L27 (COG0211): CFI11_RS02495 (WP_130402740.1, 1413 aa), CFI11_RS12090 (WP_130406268.1, 89 aa)
- RpmB, Ribosomal protein L28 (COG0227): CFI11_RS07225 (WP_130404490.1, 95 aa)
- RpmC, Ribosomal protein L29 (COG0255): CFI11_RS02635 (WP_130402790.1, 68 aa)
- RpmD, Ribosomal protein L30/L7E (COG1841): CFI11_RS02685 (WP_130402806.1, 62 aa)
- RpmE, Ribosomal protein L31 (COG0254): CFI11_RS01650 (WP_130402428.1, 73 aa)
- RpmF, Ribosomal protein L32 (COG0333): CFI11_RS10160 (WP_130405565.1, 68 aa)
- RpmG, Ribosomal protein L33 (COG0267): CFI11_RS16955 (WP_130408037.1, 55 aa)
- RpmI, Ribosomal protein L35 (COG0291): CFI11_RS04045 (WP_130403305.1, 66 aa)
- RpmJ, Ribosomal protein L36 (COG0257): CFI11_RS04015 (WP_008562923.1, 41 aa)
Not found in this genome: RplN (COG0093), RpmH (COG0230)
